Organism: Rattus norvegicus (translated from human by orthology)
Evidence: text mining, prediction, high-throughput screens or automatic expansion of pathway diagrams; not curated as such by hand

Text-mined or predicted regulation:
- Lhx2 induces transcription of [this gene product] [ExTRI; PMID 9806924]
- Usf2 induces transcription of [this gene product] [ENCODE-proximal, ExTRI; PMID 15856526]
- Transcription factors without a cited paper, each regulates transcription of [this gene product]: A0A8I5ZMQ8 [ENCODE-proximal, PAZAR, DoRothEA confidence D]; A6J8V5, A6JMJ5, A6KID6, Atf3, Ep300, Ets1, Fosl1, Gata1, Gata2, Gtf2f1, Jund, Nfe2, Nr2c2, Nrif1, Rad21, Smc3, Spi1, Xrcc4 [ENCODE-proximal]; Mynn, Neurod1, Nr4a1, Srebf2, Tfdp1, Thap1, Zkscan1 [ReMap, DoRothEA confidence D]; Setdb1, Zfp263 [ENCODE-proximal, ReMap, DoRothEA confidence D]

Target: Qrfp
Identifier: P83860
Protein name: Orexigenic neuropeptide QRFP